# Hes5
Organism: Mus musculus (translated from human by orthology)
Evidence: text mining, prediction, high-throughput screens or automatic expansion of pathway diagrams; not curated as such by hand
Identifier: P70120
Protein name: Transcription factor HES-5

Text-mined or predicted regulation:
1. Bcl6 (B-cell lymphoma 6 protein homolog) induces transcription of Hes5 [ExTRI; PMID 23160044]
2. Ctcf (Transcriptional repressor CTCF) regulates transcription of Hes5 [PAZAR, DoRothEA confidence D; PMID 20219941]
3. Hes6 (Transcription cofactor HES-6) represses transcription of Hes5 [GEREDB; PMID 15893982]
4. Hey1 induces transcription of Hes5 [ExTRI; PMID 17611704]
5. Pax6 (Paired box protein Pax-6) induces transcription of Hes5 [ExTRI; PMID 11866432]
6. Sox21 (Transcription factor SOX-21) induces transcription of Hes5 [ExTRI; PMID 22956844]
7. Ssrp1 (FACT complex subunit SSRP1) induces transcription of Hes5 [ExTRI; PMID 10433920]
8. Znf423 (Zinc finger protein 423) induces transcription of Hes5 [ExTRI; PMID 20547764]
9. Transcription factors without a cited paper, each regulates transcription of Hes5: Egr1, Stat1, Tfap2c [PAZAR, DoRothEA confidence D]